# D-Amino acid metabolism - Salipaludibacillus sp. LMS25
KEGG pathway slms00470
Organism: Salipaludibacillus sp. LMS25 (Prokaryotes > Bacteria > Bacilli > Salipaludibacillus)
The steps and any description are KEGG's general ones. This genome's genes are matched to them by orthology.
Class: Metabolism > Metabolism of other amino acids

Staphylopine biosynthesis, L-histidine => staphylopine (module M00949, partly present)
Step 1: L-Histidine <=> D-Histidine. Reaction R12313. No gene is listed for this step.
Step 2: D-Histidine => (2S)-2-Amino-4-{[(1R)-1-carboxy-2-(1H-imidazol-4-yl)ethyl]amino}butanoate. S-Adenosyl-L-methionine + D-Histidine <=> (2S)-2-Amino-4-{[(1R)-1-carboxy-2-(1H-imidazol-4-yl)ethyl]amino}butanoate + 5'-Methylthioadenosine (R12341, EC 2.5.1.152). Catalysed by histidine 2-aminobutanoyltransferase: MM221_10310.
Step 3: (2S)-2-Amino-4-{[(1R)-1-carboxy-2-(1H-imidazol-4-yl)ethyl]amino}butanoate => Staphylopine. Staphylopine + NADP+ + H2O <=> (2S)-2-Amino-4-{[(1R)-1-carboxy-2-(1H-imidazol-4-yl)ethyl]amino}butanoate + Pyruvate + NADPH + H+ (R12237, EC 1.5.1.52). Catalysed by staphylopine/pseudopaline/yersinopine dehydrogenase: MM221_10315.

Further reactions
D-Ornithine <=> 5-Amino-2-oxopentanoic acid. D-Ornithine + 2-Oxo acid <=> 5-Amino-2-oxopentanoic acid + D-Amino acid (R02459, EC 2.6.1.21). Catalysed by D-alanine transaminase: MM221_02490.
D-Arginine <=> 5-Guanidino-2-oxopentanoate. D-Arginine + 2-Oxo acid <=> 5-Guanidino-2-oxopentanoate + D-Amino acid (R02924, EC 2.6.1.21). Catalysed by D-alanine transaminase: MM221_02490.
L-Arginine <=> D-Arginine (R00567, EC 5.1.1.10). Catalysed by amino-acid racemase: MM221_11030.
L-Alanine <=> D-Alanine (R00401, EC 5.1.1.1). Catalysed by alanine racemase: alr (MM221_12215).
D-Alanine <=> Pyruvate. D-Alanine + 2-Oxoglutarate <=> Pyruvate + D-Glutamate (R01148, EC 2.6.1.21). Catalysed by D-alanine transaminase: MM221_02490.
D-Alanine <=> Pyruvate. D-Amino acid + Pyruvate <=> 2-Oxo acid + D-Alanine (R01344, EC 2.6.1.21). Catalysed by D-alanine transaminase: MM221_02490.
L-Glutamine <=> D-Glutamine (R00579, EC 5.1.1.10). Catalysed by amino-acid racemase: MM221_11030.
D-Glutamine => D-Glutamate. D-Glutamine + H2O <=> D-Glutamate + Ammonia (R01579, EC 3.5.1.2). Catalysed by glutaminase: glsA (MM221_01090); phosphoribosylformylglycinamidine synthase subunit PurQ / glutaminase: purQ (MM221_13735).
D-Glutamate => UDP-N-acetylmuramoyl-L-alanyl-D-glutamate. ATP + UDP-N-acetylmuramoyl-L-alanine + D-Glutamate <=> ADP + Orthophosphate + UDP-N-acetylmuramoyl-L-alanyl-D-glutamate (R02783, EC 6.3.2.9). Catalysed by UDP-N-acetylmuramoylalanine--D-glutamate ligase: murD (MM221_00900).
L-Glutamate <=> D-Glutamate (R00260, EC 5.1.1.3). Catalysed by glutamate racemase: racE (MM221_02740).
L-Serine <=> D-Serine (R00589, EC 5.1.1.10). Catalysed by amino-acid racemase: MM221_11030.
L-Ornithine <=> D-Ornithine (R00672, EC 5.1.1.10). Catalysed by amino-acid racemase: MM221_11030.
D-Phenylalanine <=> Phenylpyruvate. D-Phenylalanine + 2-Oxoglutarate <=> Phenylpyruvate + D-Glutamate (R01582, EC 2.6.1.21). Catalysed by D-alanine transaminase: MM221_02490.
L-Cysteine <=> D-Cysteine (R00903, EC 5.1.1.10). Catalysed by amino-acid racemase: MM221_11030.
LL-2,6-Diaminoheptanedioate <=> meso-2,6-Diaminoheptanedioate (R02735, EC 5.1.1.7). Catalysed by diaminopimelate epimerase: dapF (MM221_17370).
meso-2,6-Diaminoheptanedioate => L-Lysine. meso-2,6-Diaminoheptanedioate <=> L-Lysine + CO2 (R00451, EC 4.1.1.20). Catalysed by diaminopimelate decarboxylase: lysA (MM221_18745).
L-Lysine <=> D-Lysine (R00460, EC 5.1.1.10). Catalysed by amino-acid racemase: MM221_11030.
D-Lysine => 6-Amino-2-oxohexanoate. D-Lysine + 2-Oxo acid <=> 6-Amino-2-oxohexanoate + D-Amino acid (R02851, EC 2.6.1.21). Catalysed by D-alanine transaminase: MM221_02490.
Pseudopaline + NADP+ + H2O <=> N-[(3S)-3-Amino-3-carboxypropyl]-L-histidine + 2-Oxoglutarate + NADPH + H+ (R13703). Catalysed by staphylopine/pseudopaline/yersinopine dehydrogenase: MM221_10315.
